Organism: Populus trichocarpa
Source: MapMan bin assignment (PLAZA 5.0)

Genes assigned to this bin (2):
- LOC7470406 (probable CDP-diacylglycerol--inositol 3-phosphatidyltransferase 2)
- LOC18102164 (CDP-diacylglycerol--inositol 3-phosphatidyltransferase 1)

MapMan bin: Multi-process regulation > phosphatidylinositol and inositol phosphate system > biosynthesis > phosphatidylinositol synthase (PIS)
Identifier: 27.5.1.1
Parent bin: Multi-process regulation > phosphatidylinositol and inositol phosphate system > biosynthesis
